# Valine, leucine and isoleucine biosynthesis - Brassica oleracea (wild cabbage)
KEGG pathway boe00290
Organism: Brassica oleracea (wild cabbage) (Eukaryotes > Plants > Eudicots > Mustard family)
Derived from the reference map by orthology, which does not show that the pathway is active here.
Class: Metabolism > Amino acid metabolism

[Valine/isoleucine biosynthesis, pyruvate => valine / 2-oxobutanoate => isoleucine (module M00019, complete in this genome)]
1. Pyruvate => (S)-2-Acetolactate. (S)-2-Acetolactate + CO2 <=> 2 Pyruvate (R00226, EC 2.2.1.6). Catalysed by acetolactate synthase I/II/III large subunit: 106307076, 106310919; acetolactate synthase I/III small subunit: 106327582, 106328475, 106336970.
2. (S)-2-Acetolactate <=> 3-Hydroxy-3-methyl-2-oxobutanoic acid (R05071, EC 1.1.1.86). Catalysed by ketol-acid reductoisomerase: 106300546, 106306608, 106312314, 106342616.
3. 3-Hydroxy-3-methyl-2-oxobutanoic acid <=> (R)-2,3-Dihydroxy-3-methylbutanoate. (R)-2,3-Dihydroxy-3-methylbutanoate + NADP+ <=> 3-Hydroxy-3-methyl-2-oxobutanoic acid + NADPH + H+ (R04440, EC 1.1.1.86). Catalysed by ketol-acid reductoisomerase: 106300546, 106306608, 106312314, 106342616.
  Alternative to steps 2-3: (S)-2-Acetolactate => (R)-2,3-Dihydroxy-3-methylbutanoate. (R)-2,3-Dihydroxy-3-methylbutanoate + NADP+ <=> (S)-2-Acetolactate + NADPH + H+ (R04439, EC 1.1.1.86). Catalysed by ketol-acid reductoisomerase: 106300546, 106306608, 106312314, 106342616.
4. (R)-2,3-Dihydroxy-3-methylbutanoate => 3-Methyl-2-oxobutanoic acid. (R)-2,3-Dihydroxy-3-methylbutanoate <=> 3-Methyl-2-oxobutanoic acid + H2O (R04441, EC 4.2.1.9). Catalysed by dihydroxy-acid dehydratase: 106306808.
5. 3-Methyl-2-oxobutanoic acid => L-Valine. L-Valine + 2-Oxoglutarate <=> 3-Methyl-2-oxobutanoic acid + L-Glutamate (R01214, EC 2.6.1.42). Catalysed by branched-chain amino acid aminotransferase: 106295890, 106296007, 106296539, 106307576, 106308229, 106308824, 106309460, 106312016, 106333274, 106342067.
6. New starting compound: 2-Oxobutanoate => (S)-2-Aceto-2-hydroxybutanoate. Pyruvate + 2-Oxobutanoate <=> (S)-2-Aceto-2-hydroxybutanoate + CO2 (R08648, EC 2.2.1.6). Catalysed by acetolactate synthase I/II/III large subunit: 106307076, 106310919; acetolactate synthase I/III small subunit: 106327582, 106328475, 106336970.
7. (S)-2-Aceto-2-hydroxybutanoate <=> (R)-3-Hydroxy-3-methyl-2-oxopentanoate (R05069, EC 1.1.1.86). Catalysed by ketol-acid reductoisomerase: 106300546, 106306608, 106312314, 106342616.
8. (R)-3-Hydroxy-3-methyl-2-oxopentanoate <=> (R)-2,3-Dihydroxy-3-methylpentanoate. (R)-2,3-Dihydroxy-3-methylpentanoate + NADP+ <=> (R)-3-Hydroxy-3-methyl-2-oxopentanoate + NADPH + H+ (R05068, EC 1.1.1.86). Catalysed by ketol-acid reductoisomerase: 106300546, 106306608, 106312314, 106342616.
9. (R)-2,3-Dihydroxy-3-methylpentanoate => (S)-3-Methyl-2-oxopentanoic acid. (R)-2,3-Dihydroxy-3-methylpentanoate <=> (S)-3-Methyl-2-oxopentanoic acid + H2O (R05070, EC 4.2.1.9). Catalysed by dihydroxy-acid dehydratase: 106306808.
10. (S)-3-Methyl-2-oxopentanoic acid => L-Isoleucine. L-Isoleucine + 2-Oxoglutarate <=> (S)-3-Methyl-2-oxopentanoic acid + L-Glutamate (R02199, EC 2.6.1.42). Catalysed by branched-chain amino acid aminotransferase: 106295890, 106296007, 106296539, 106307576, 106308229, 106308824, 106309460, 106312016, 106333274, 106342067.

[Leucine biosynthesis, 2-oxoisovalerate => 2-oxoisocaproate (module M00432, complete in this genome)]
1. 3-Methyl-2-oxobutanoic acid + Acetyl-CoA => alpha-Isopropylmalate. alpha-Isopropylmalate + CoA <=> Acetyl-CoA + 3-Methyl-2-oxobutanoic acid + H2O (R01213, EC 2.3.3.13). Catalysed by 2-isopropylmalate synthase: 106295218, 106311613.
2. alpha-Isopropylmalate <=> (2R,3S)-3-Isopropylmalate. alpha-Isopropylmalate <=> 2-Isopropylmaleate + H2O (R03968, EC 4.2.1.33). Catalysed by 3-isopropylmalate/(R)-2-methylmalate dehydratase large subunit: 106320112, 106342873; 3-isopropylmalate/(R)-2-methylmalate dehydratase small subunit: 106328228, 106337302; 3-isopropylmalate/methylthioalkylmalate dehydratase small subunit: 106339421. Then: (2R,3S)-3-Isopropylmalate <=> 2-Isopropylmaleate + H2O (R04001, EC 4.2.1.33). Catalysed by 3-isopropylmalate/(R)-2-methylmalate dehydratase large subunit: 106320112, 106342873; 3-isopropylmalate/(R)-2-methylmalate dehydratase small subunit: 106328228, 106337302; 3-isopropylmalate/methylthioalkylmalate dehydratase small subunit: 106339421.
3. (2R,3S)-3-Isopropylmalate => 4-Methyl-2-oxopentanoate. (2R,3S)-3-Isopropylmalate + NAD+ <=> (2S)-2-Isopropyl-3-oxosuccinate + NADH + H+ (R04426, EC 1.1.1.85). Catalysed by 3-isopropylmalate dehydrogenase: 106299777, 106325760, 106326972. Then: 4-Methyl-2-oxopentanoate + CO2 <=> (2S)-2-Isopropyl-3-oxosuccinate (R01652). Non-enzymatic.

[Isoleucine biosynthesis, pyruvate => 2-oxobutanoate (module M00535, partly present)]
1. Pyruvate => (R)-2-Methylmalate. Reaction R07399. No gene is listed for this step.
2. (R)-2-Methylmalate => 2-Methylmaleate. (R)-2-Methylmalate <=> 2-Methylmaleate + H2O (R03896, EC 4.2.1.35). Catalysed by 3-isopropylmalate/(R)-2-methylmalate dehydratase large subunit: 106320112, 106342873; 3-isopropylmalate/(R)-2-methylmalate dehydratase small subunit: 106328228, 106337302.
3. 2-Methylmaleate => D-erythro-3-Methylmalate. 2-Methylmaleate + H2O <=> D-erythro-3-Methylmalate (R03898, EC 4.2.1.35). Catalysed by 3-isopropylmalate/(R)-2-methylmalate dehydratase large subunit: 106320112, 106342873; 3-isopropylmalate/(R)-2-methylmalate dehydratase small subunit: 106328228, 106337302.
4. D-erythro-3-Methylmalate => 2-Oxobutanoate. 2-Oxobutanoate + CO2 + NADH + H+ <=> D-erythro-3-Methylmalate + NAD+ (R00994, EC 1.1.1.85). Catalysed by 3-isopropylmalate dehydrogenase: 106299777, 106325760, 106326972.

[Further reactions]
  L-Threonine => 2-Oxobutanoate. L-Threonine <=> 2-Oxobutanoate + Ammonia (R00996, EC 4.3.1.19). Catalysed by threonine dehydratase: 106335866.
  L-Leucine <=> 4-Methyl-2-oxopentanoate. L-Leucine + 2-Oxoglutarate <=> 4-Methyl-2-oxopentanoate + L-Glutamate (R01090, EC 2.6.1.42). Catalysed by branched-chain amino acid aminotransferase: 106295890, 106296007, 106296539, 106307576, 106308229, 106308824, 106309460, 106312016, 106333274, 106342067.

[Modules complete in this genome]
  Valine/isoleucine biosynthesis, pyruvate => valine / 2-oxobutanoate => isoleucine (M00019)
  Isoleucine biosynthesis, threonine => 2-oxobutanoate => isoleucine (M00570)
  Leucine biosynthesis, 2-oxoisovalerate => 2-oxoisocaproate (M00432)
